Glycolate biosynthesis in Vibrio proteolyticus NBRC 13287

Class: Organic acid metabolism. Proteins placed by automatic annotation (unreviewed entries).

Sub-pathway: glycolate from 2-phosphoglycolate
Step 1 of 1: phosphoglycolate phosphatase (EC 3.1.3.18). Genes: gph (VPR01S_04_01300, U2ZYK8)
  2-phosphoglycolate + H2O = glycolate + phosphate [RHEA:14369]
